Thiamine diphosphate biosynthesis in Microchloropsis gaditana

Class: Cofactor biosynthesis. Proteins placed by automatic annotation (unreviewed entries).

Member: thiazole synthase (EC 2.8.1.10). Genes: thiG (Naga_1Chloroplast36, K9ZV95)
  [ThiS sulfur-carrier protein]-C-terminal-Gly-aminoethanethioate + 2-iminoacetate + 1-deoxy-D-xylulose 5-phosphate = [ThiS sulfur-carrier protein]-C-terminal Gly-Gly + 2-[(2R,5Z)-2-carboxy-4-methylthiazol-5(2H)-ylidene]ethyl phosphate + 2 H2O + H(+) [RHEA:26297]
Other members. Genes: Naga_100028g21 (W7U8T7)
